L-tryptophan biosynthesis in Grimontia hollisae CIP 101886

Class: Amino-acid biosynthesis. Proteins placed by automatic annotation (unreviewed entries).

Sub-pathway: L-tryptophan from chorismate
Step 1 of 5: anthranilate synthase (EC 4.1.3.27). Genes: VHA_003065 (D0IBD8)
  chorismate + L-glutamine = anthranilate + pyruvate + L-glutamate + H(+) [RHEA:21732]
Step 2 of 5: anthranilate phosphoribosyltransferase (EC 2.4.2.18). Genes: trpD (VHA_003067, D0IBE0)
  N-(5-phospho-beta-D-ribosyl)anthranilate + diphosphate = 5-phospho-alpha-D-ribose 1-diphosphate + anthranilate [RHEA:11768]
Step 4 of 5: indole-3-glycerol-phosphate synthase (EC 4.1.1.48); phosphoribosylanthranilate isomerase (EC 5.3.1.24). Genes: trpC (VHA_003068, D0IBE1)
  1-(2-carboxyphenylamino)-1-deoxy-D-ribulose 5-phosphate + H(+) = (1S,2R)-1-C-(indol-3-yl)glycerol 3-phosphate + CO2 + H2O [RHEA:23476]
  N-(5-phospho-beta-D-ribosyl)anthranilate = 1-(2-carboxyphenylamino)-1-deoxy-D-ribulose 5-phosphate [RHEA:21540]
Step 5 of 5: tryptophan synthase (EC 4.2.1.20). Genes: trpB (VHA_001351, D0I6I4), trpB (VHA_003069, D0IBE2), trpA (VHA_003070, D0IBE3)
  (1S,2R)-1-C-(indol-3-yl)glycerol 3-phosphate + L-serine = D-glyceraldehyde 3-phosphate + L-tryptophan + H2O [RHEA:10532]
